Thiamine diphosphate biosynthesis in Cetobacterium ceti

Class: Cofactor biosynthesis. Proteins placed by automatic annotation (unreviewed entries).

Sub-pathway: thiamine phosphate from 4-amino-2-methyl-5-diphosphomethylpyrimidine and 4-methyl-5-(2-phosphoethyl)-thiazole
Step 1 of 1: thiamine phosphate synthase (EC 2.5.1.3). Genes: thiE (SAMN02745174_01114, A0A1T4M9M9)
  2-[(2R,5Z)-2-carboxy-4-methylthiazol-5(2H)-ylidene]ethyl phosphate + 4-amino-2-methyl-5-(diphosphooxymethyl)pyrimidine + 2 H(+) = thiamine phosphate + CO2 + diphosphate [RHEA:47844]
  2-(2-carboxy-4-methylthiazol-5-yl)ethyl phosphate + 4-amino-2-methyl-5-(diphosphooxymethyl)pyrimidine + 2 H(+) = thiamine phosphate + CO2 + diphosphate [RHEA:47848]
  4-methyl-5-(2-phosphooxyethyl)-thiazole + 4-amino-2-methyl-5-(diphosphooxymethyl)pyrimidine + H(+) = thiamine phosphate + diphosphate [RHEA:22328]
Step 1 of 1: thiamine phosphate synthase (EC 2.5.1.3); hydroxyethylthiazole kinase (EC 2.7.1.50). Genes: thiM (SAMN02745174_00023, A0A1T4JRY3)
  2-[(2R,5Z)-2-carboxy-4-methylthiazol-5(2H)-ylidene]ethyl phosphate + 4-amino-2-methyl-5-(diphosphooxymethyl)pyrimidine + 2 H(+) = thiamine phosphate + CO2 + diphosphate [RHEA:47844]
  2-(2-carboxy-4-methylthiazol-5-yl)ethyl phosphate + 4-amino-2-methyl-5-(diphosphooxymethyl)pyrimidine + 2 H(+) = thiamine phosphate + CO2 + diphosphate [RHEA:47848]
  4-methyl-5-(2-phosphooxyethyl)-thiazole + 4-amino-2-methyl-5-(diphosphooxymethyl)pyrimidine + H(+) = thiamine phosphate + diphosphate [RHEA:22328]
  5-(2-hydroxyethyl)-4-methylthiazole + ATP = 4-methyl-5-(2-phosphooxyethyl)-thiazole + ADP + H(+) [RHEA:24212]

Not placed at a step:
Member: thiazole synthase (EC 2.8.1.10). Genes: thiG (SAMN02745174_01117, A0A1T4M9V4)
  [ThiS sulfur-carrier protein]-C-terminal-Gly-aminoethanethioate + 2-iminoacetate + 1-deoxy-D-xylulose 5-phosphate = [ThiS sulfur-carrier protein]-C-terminal Gly-Gly + 2-[(2R,5Z)-2-carboxy-4-methylthiazol-5(2H)-ylidene]ethyl phosphate + 2 H2O + H(+) [RHEA:26297]
Other members. Genes: SAMN02745174_00345 (A0A1T4K6P5)
